A KEGG organism pathway
Organism: Polaromonas vacuolata (Prokaryotes > Bacteria > Betaproteobacteria > Polaromonas)
The steps and any description are KEGG's general ones. This genome's genes are matched to them by orthology.

## Reactions
- L-Methionine => S-Adenosyl-L-methionine. Orthophosphate + Diphosphate + S-Adenosyl-L-methionine <=> ATP + L-Methionine + H2O (R00177, EC 2.5.1.6). Catalysed by S-adenosylmethionine synthetase: metK (HC248_02947).
- 3-Dehydroshikimate => 3,5-Dehydroshikimate. 3-Dehydroshikimate + NADP+ <=> 3,5-Dehydroshikimate + NADPH + H+ (R12885, EC 1.1.1.25). Catalysed by shikimate dehydrogenase: aroE (HC248_02807).

This pathway is Biosynthesis of various plant secondary metabolites - Polaromonas vacuolata.
KEGG pathway pvac00999
Class: Metabolism > Biosynthesis of other secondary metabolites
